Tetrahydrofolate interconversion in Candidatus Competibacter denitrificans Run_A_D11

Class: One-carbon metabolism. Proteins placed by automatic annotation (unreviewed entries).

Member: glycine hydroxymethyltransferase (EC 2.1.2.1). Genes: glyA (BN873_230045, W6M8J9)
  (6R)-5,10-methylene-5,6,7,8-tetrahydrofolate + glycine + H2O = (6S)-5,6,7,8-tetrahydrofolate + L-serine [RHEA:15481]
Member: methylenetetrahydrofolate reductase (NADH) (EC 1.5.1.54); methylenetetrahydrofolate reductase [NAD(P)H] (EC 1.5.1.20). Genes: metF (BN873_210169, W6MCF3)
  (6S)-5-methyl-5,6,7,8-tetrahydrofolate + NAD(+) = (6R)-5,10-methylene-5,6,7,8-tetrahydrofolate + NADH + H(+) [RHEA:19821]
Member: methylenetetrahydrofolate dehydrogenase (NADP(+)) (EC 1.5.1.5); methenyltetrahydrofolate cyclohydrolase (EC 3.5.4.9). Genes: folD (BN873_980044, W6MED9)
  (6R)-5,10-methylene-5,6,7,8-tetrahydrofolate + NADP(+) = (6R)-5,10-methenyltetrahydrofolate + NADPH [RHEA:22812]
  (6R)-5,10-methenyltetrahydrofolate + H2O = (6R)-10-formyltetrahydrofolate + H(+) [RHEA:23700]
